A KEGG organism pathway
Organism: Bison bison bison (American bison) (Eukaryotes > Animals > Mammals > Artiodactyla)
Genes are placed on KEGG's reference pathway by orthology. The organism may not use every step.

[Interactions and regulation (reference wiring, genes placed by orthology)]
* 104992619 [PRL] group (104992619 [PRL], 104992620 [PRL], 104992622 [PRL], 104992623 [PRL], 104992624 [PRL], 104992625 [PRL], 104992626 [PRL], 104992627 [PRL], 104992629 [PRL], 104992631 [PRL], 104992632 [PRL], 104992637 [PRL]) activates PRLR.
* PRLR activates JAK2.
* JAK2 activates SHC1 group (SHC1, SHC2, SHC3, SHC4).
* SHC1 group activates SRC and GRB2.
* SRC activates PIK3CD group (PIK3CD, PIK3CA, PIK3CB, PIK3R3, PIK3R1, 104992716 [PIK3R1_2_3]).
* PIK3CD group activates Phosphatidylinositol-3,4,5-trisphosphate.
* Phosphatidylinositol-3,4,5-trisphosphate activates AKT2 group (AKT2, 104986245 [AKT], 104989637 [AKT], 105003597 [AKT]).
* AKT2 group inhibits FOXO3 by phosphorylation.
* FOXO3 induces expression of GALT.
* GRB2 activates SOS2/SOS1.
* SOS2/SOS1 activates HRAS/KRAS/NRAS.
* HRAS/KRAS/NRAS activates RAF1 and MAPK9/MAPK10/MAPK8.
* MAPK9/MAPK10/MAPK8 activates MAPK12 group (MAPK12, MAPK11, MAPK14, MAPK13).
* MAPK12 group activates MAPK3/104995620 [ERK].
* MAPK3/104995620 [ERK] indirectly activates FOS.
* FOS induces expression of CCND1.
* RAF1 activates MAP2K1/MAP2K2 by phosphorylation.
* RAF1 activates PIK3CD group.
* RAF1 activates Phosphatidylinositol-3,4,5-trisphosphate.
* AKT2 group inhibits GSK3B by phosphorylation.
* GSK3B inhibits CCND1 by phosphorylation.
* MAP2K1/MAP2K2 activates MAPK3/104995620 [ERK] by phosphorylation.
* JAK2 activates STAT1 group (STAT1, STAT3, 104990787 [STAT5A], 104990788 [STAT5B]).
* STAT1 group induces expression of CCND1, CISH, TNFSF11, ELF5, CSN2, LHCGR, ESR1/ESR2, IRF1, PRLR, SLC2A2, GCK and CCND2.
* CISH inhibits PRLR.
* SOCS2 group (SOCS2, SOCS3, SOCS4, SOCS5, SOCS7, SOCS6) inhibits JAK2 and STAT1 group.
* TNFSF11 activates TNFRSF11A.
* TNFRSF11A indirectly activates NFKB1/RELA.
* NFKB1/RELA induces expression of CCND1.
* CGA/104995636 [LHB] activates LHCGR.
* LHCGR indirectly activates 105002787 [CYP17A].

[Genes]
* 105002787: steroid 17-alpha-hydroxylase/17,20 lyase [K00512; EC 1.14.14.19, 1.14.14.32]
* PIK3CD (104996058): phosphatidylinositol 4,5-bisphosphate 3-kinase catalytic subunit delta isoform [K00922; EC 2.7.1.153]
* PIK3CA (104999978): phosphatidylinositol 4,5-bisphosphate 3-kinase catalytic subunit alpha isoform [K00922; EC 2.7.1.153]
* PIK3CB (105001799): phosphatidylinositol 4,5-bisphosphate 3-kinase catalytic subunit beta isoform [K00922; EC 2.7.1.153]
* GALT (104988744): galactose-1-phosphate uridylyltransferase [K00965; EC 2.7.7.12]
* NFKB1 (104994637): nuclear factor NF-kappa-B p105 subunit isoform X1 [K02580]
* 104992716: phosphoinositide-3-kinase regulatory subunit alpha/beta/delta [K02649]
* PIK3R3 (104994333): phosphatidylinositol 3-kinase regulatory subunit gamma isoform X1 [K02649]
* PIK3R1 (104998445): phosphatidylinositol 3-kinase regulatory subunit alpha isoform X1 [K02649]
* HRAS (105003692): GTPase HRas [K02833]
* GSK3B (104992483): glycogen synthase kinase-3 beta isoform X1 [K03083; EC 2.7.11.26]
* SOS2 (104990277): son of sevenless homolog 2 [K03099]
* SOS1 (104999941): son of sevenless homolog 1 isoform X1 [K03099]
* LHCGR (105000258): lutropin-choriogonadotropic hormone receptor [K04248]
* GRB2 (105000345): growth factor receptor-bound protein 2 isoform X1 [K04364]
* RAF1 (105004742): RAF proto-oncogene serine/threonine-protein kinase [K04366; EC 2.7.11.1]
* MAP2K1 (104984678): dual specificity mitogen-activated protein kinase kinase 1 isoform X1 [K04368; EC 2.7.12.2]
* MAP2K2 (104979900): dual specificity mitogen-activated protein kinase kinase 2 [K04369; EC 2.7.12.2]
* MAPK3 (104986748): mitogen-activated protein kinase 3 [K04371; EC 2.7.11.24]
* 104995620: mitogen-activated protein kinase 1 [K04371; EC 2.7.11.24]
* FOS (105000057): proto-oncogene c-Fos [K04379]
* MAPK9 (104981526): mitogen-activated protein kinase 9 isoform X1 [K04440; EC 2.7.11.24]
* MAPK10 (104992939): mitogen-activated protein kinase 10 isoform X1 [K04440; EC 2.7.11.24]
* MAPK8 (104998999): mitogen-activated protein kinase 8 isoform X1 [K04440; EC 2.7.11.24]
* MAPK12 (104981967): mitogen-activated protein kinase 12 [K04441; EC 2.7.11.24]
* MAPK11 (104981977): mitogen-activated protein kinase 11 [K04441; EC 2.7.11.24]
* MAPK14 (104994938): mitogen-activated protein kinase 14 isoform X1 [K04441; EC 2.7.11.24]
* MAPK13 (104994939): mitogen-activated protein kinase 13 [K04441; EC 2.7.11.24]
* JAK2 (105003509): tyrosine-protein kinase JAK2 [K04447; EC 2.7.10.2]
* 104986245: RAC-gamma serine/threonine-protein kinase-like [K04456; EC 2.7.11.1]
* 104989637: RAC-alpha serine/threonine-protein kinase-like [K04456; EC 2.7.11.1]
* AKT2 (104995356): RAC-beta serine/threonine-protein kinase [K04456; EC 2.7.11.1]
* 105003597: RAC-gamma serine/threonine-protein kinase [K04456; EC 2.7.11.1]
* CCND1 (104987056): G1/S-specific cyclin-D1 [K04503]
* STAT3 (104990441): signal transducer and activator of transcription 3 isoform X1 [K04692]
* SOCS2 (104988407): suppressor of cytokine signaling 2 [K04695]
* SOCS3 (105000566): suppressor of cytokine signaling 3 [K04696]
* SOCS4 (104994214): suppressor of cytokine signaling 4 [K04697]
* SOCS5 (104987611): suppressor of cytokine signaling 5 [K04698]
* SOCS7 (104990824): suppressor of cytokine signaling 7 [K04699]
* SOCS6 (104999538): suppressor of cytokine signaling 6 [K04699]
* CISH (104997168): cytokine-inducible SH2-containing protein [K04701]
* RELA (104987029): transcription factor p65 [K04735]
* PRLR (104998561): prolactin receptor isoform X1 [K05081]
* TNFRSF11A (104999276): LOW QUALITY PROTEIN: tumor necrosis factor receptor superfamily member 11A [K05147]
* 104992619: prolactin [K05439]
* 104992620: prolactin [K05439]
* 104992622: prolactin [K05439]
* 104992623: prolactin [K05439]
* 104992624: prolactin [K05439]
* 104992625: prolactin [K05439]
* 104992626: prolactin [K05439]
* 104992627: prolactin [K05439]
* 104992629: prolactin [K05439]
* 104992631: prolactin [K05439]
* 104992632: prolactin [K05439]
* 104992637: prolactin [K05439]
* TNFSF11 (104999126): tumor necrosis factor ligand superfamily member 11 [K05473]
* SRC (104980465): proto-oncogene tyrosine-protein kinase Src [K05704; EC 2.7.10.2]
* SHC1 (104987424): SHC-transforming protein 1 isoform X1 [K06279]
* SLC2A2 (104985196): solute carrier family 2, facilitated glucose transporter member 2 [K07593]
* KRAS (105000225): GTPase KRas isoform X1 [K07827]
* NRAS (104981582): GTPase NRas [K07828]
* 104995636: lutropin subunit beta [K08521]
* CGA (104984761): glycoprotein hormones alpha chain [K08522]
* ESR1 (104989272): estrogen receptor [K08550]
* ESR2 (104993489): estrogen receptor beta [K08551]
* FOXO3 (105000706): forkhead box protein O3 [K09408]
* IRF1 (105005562): interferon regulatory factor 1 [K09444]
* CCND2 (104992217): G1/S-specific cyclin-D2 [K10151]
* STAT1 (105003595): signal transducer and activator of transcription 1-alpha/beta isoform X1 [K11220]
* 104990787: signal transducer and activator of transcription 5A [K11223]
* 104990788: signal transducer and activator of transcription 5B [K11224]
* GCK (104980380): glucokinase [K12407; EC 2.7.1.2]
* ELF5 (104982464): E74-like factor 5 [K17101]
* CSN2 (104997418): beta-casein [K17107]
* SHC2 (104991966): SHC-transforming protein 2 [K17447]
* SHC3 (104992086): SHC-transforming protein 3 [K17448]
* SHC4 (104988263): SHC-transforming protein 4 [K17449]

This pathway is Prolactin signaling pathway - Bison bison bison (American bison).
KEGG pathway bbis04917
Class: Organismal Systems > Endocrine system

Prolactin (PRL) is a polypeptide hormone known to be involved in a wide range of biological functions including osmoregulation, lactation, reproduction, growth and development, endocrinology and metabolism, brain and behavior, and immunomodulation. PRL mediates its action through PRLR, a transmembrane protein of the hematopoietin cytokine receptor superfamily. At the protein level, the long PRLR isoform (long-R) and several short PRLR isoforms (short-R) have been detected. Acting through the long-R, PRL activates many signaling cascades including Jak2/Stat, the major cascade, Src kinase, phosphatidylinositol-3-kinase (PI3K)/AKT, and mitogen-activated protein kinase (MAPK) pathways. PRL cannot activate Jak2/Stat5 through the short-R, but can activate pathways including MAPK and PI3K pathways.
